EMBL GEMs Thermodesulfatator autotrophicus S606: Glycerophospholipid metabolism
Organism: Thermodesulfatator autotrophicus S606
97 reactions and 12 genes.
The model file names no subsystems; reactions are grouped by the subsystem or pathway that their identifiers have in BiGG, VMH, KEGG or MetaCyc, so a group may be only a fragment of its pathway.

reaction | equation | compartment | EC | gene rule | PMID
ACPPAT120: Acyl-(acyl carrier protein):phosphate acyltransferase (C12:0) | Dodecanoyl-ACP (n-C12:0ACP) + H+ + Phosphate -> Acyl carrier protein + Dodecanoly-phosphate (n-C12:0) | cytosol | - | WP_068541846.1 | -
APG3PAT120: Acyl-phosphate:glycerol-3-phosphate acyltransferase (C12:0) | Dodecanoly-phosphate (n-C12:0) + Glycerol 3-phosphate -> 1-dodecanoyl-sn-glycerol 3-phosphate + H+ + Phosphate | cytosol | - | WP_068541837.1 | -
AGPAT120: 1-tetradecanoyl-sn-glycerol 3-phosphate O-acyltransferase (n-C12:0) | 1-dodecanoyl-sn-glycerol 3-phosphate + Dodecanoyl-ACP (n-C12:0ACP) -> Acyl carrier protein + 1,2-didodecanoyl-sn-glycerol 3-phosphate | cytosol | 2.3.1.51 | WP_068542217.1 | -
DASYN120: CDP-diacylglycerol synthetase (n-C12:0) | CTP + H+ + 1,2-didodecanoyl-sn-glycerol 3-phosphate -> CDP-1,2-didodecanoylglycerol + Diphosphate | cytosol | 2.7.7.41 | WP_068542194.1 or WP_068542911.1 | -
PGSA120: Phosphatidylglycerol synthase (n-C12:0) | CDP-1,2-didodecanoylglycerol + Glycerol 3-phosphate -> CMP + H+ + Phosphatidylglycerophosphate (didodecanoyl, n-C12:0) | cytosol | 2.7.8.5 | WP_068542364.1 or WP_082863582.1 | -
PGPP120: Phosphatidylglycerol phosphate phosphatase (n-C14:0) | H2O + Phosphatidylglycerophosphate (didodecanoyl, n-C12:0) -> Phosphatidylglycerol (didodecanoyl, n-C12:0) + Phosphate | cytosol | 3.1.3.27 | WP_068542315.1 | -
APH120: Acylphosphatase (C12:0) | Dodecanoly-phosphate (n-C12:0) + H2O -> Dodecanoate (n-C12:0) + 2 H+ + Phosphate | cytosol | - | WP_068540843.1 | -
2AGPEAT120: 2-acyl-glycerophospho-ethanolamine acyltransferase (n-C12:0) | 2-Acyl-sn-glycero-3-phosphoethanolamine (n-C12:0) + ATP + Dodecanoate (n-C12:0) -> AMP + Phosphatidylethanolamine (didodecanoyl, n-C12:0) + Diphosphate | cytosol | - | WP_068541929.1 or WP_068542456.1 | -
2AGPGAT120: 2-acyl-glycerophospho-glycerol acyltransferase (n-C12:0) | 2-Acyl-sn-glycero-3-phosphoglycerol (n-C12:0) + ATP + Dodecanoate (n-C12:0) -> AMP + Phosphatidylglycerol (didodecanoyl, n-C12:0) + Diphosphate | cytosol | - | WP_068541929.1 or WP_068542456.1 | -
ACPPAT140: Acyl-(acyl carrier protein):phosphate acyltransferase (C14:0) | H+ + Myristoyl-ACP (n-C14:0ACP) + Phosphate -> Acyl carrier protein + Tetradecanoyl-phosphate (n-C14:0) | cytosol | - | WP_068541846.1 | -
APG3PAT140: Acyl-phosphate:glycerol-3-phosphate acyltransferase (C14:0) | Glycerol 3-phosphate + Tetradecanoyl-phosphate (n-C14:0) -> 1-tetradecanoyl-sn-glycerol 3-phosphate + H+ + Phosphate | cytosol | - | WP_068541837.1 | -
AGPAT140: 1-tetradecanoyl-sn-glycerol 3-phosphate O-acyltransferase (n-C14:0) | 1-tetradecanoyl-sn-glycerol 3-phosphate + Myristoyl-ACP (n-C14:0ACP) -> Acyl carrier protein + 1,2-ditetradecanoyl-sn-glycerol 3-phosphate | cytosol | 2.3.1.51 | WP_068542217.1 | -
DASYN140: CDP-diacylglycerol synthetase (n-C14:0) | CTP + H+ + 1,2-ditetradecanoyl-sn-glycerol 3-phosphate -> CDP-1,2-ditetradecanoylglycerol + Diphosphate | cytosol | 2.7.7.41 | WP_068542194.1 or WP_068542911.1 | -
PGSA140: Phosphatidylglycerol synthase (n-C14:0) | CDP-1,2-ditetradecanoylglycerol + Glycerol 3-phosphate -> CMP + H+ + Phosphatidylglycerophosphate (ditetradecanoyl, n-C14:0) | cytosol | - | WP_082863582.1 | -
PGPP140: Phosphatidylglycerol phosphate phosphatase (n-C14:0) | H2O + Phosphatidylglycerophosphate (ditetradecanoyl, n-C14:0) -> Phosphatidylglycerol (ditetradecanoyl, n-C14:0) + Phosphate | cytosol | - | WP_068542315.1 | -
APH140: Acylphosphatase (C14:0) | H2O + Tetradecanoyl-phosphate (n-C14:0) -> 2 H+ + Phosphate + Tetradecanoate (n-C14:0) | cytosol | - | WP_068540843.1 | -
2AGPEAT140: 2-acyl-glycerophospho-ethanolamine acyltransferase (n-C14:0) | 2-Acyl-sn-glycero-3-phosphoethanolamine (n-C14:0) + ATP + Tetradecanoate (n-C14:0) -> AMP + Phosphatidylethanolamine (ditetradecanoyl, n-C14:0) + Diphosphate | cytosol | - | WP_068541929.1 or WP_068542456.1 | -
2AGPGAT140: 2-acyl-glycerophospho-glycerol acyltransferase (n-C14:0) | 2-Acyl-sn-glycero-3-phosphoglycerol (n-C14:0) + ATP + Tetradecanoate (n-C14:0) -> AMP + Phosphatidylglycerol (ditetradecanoyl, n-C14:0) + Diphosphate | cytosol | - | WP_068541929.1 or WP_068542456.1 | -
ACPPAT141: Acyl-(acyl carrier protein):phosphate acyltransferase (C14:1) | H+ + Phosphate + Cis-tetradec-7-enoyl-[acyl-carrier protein] (n-C14:1) -> Acyl carrier protein + Tetradecanoyl-phosphate (n-C14:1) | cytosol | - | WP_068541846.1 | -
APG3PAT141: Acyl-phosphate:glycerol-3-phosphate acyltransferase (C14:1) | Glycerol 3-phosphate + Tetradecanoyl-phosphate (n-C14:1) -> 1-tetradec-7-enoyl-sn-glycerol 3-phosphate + H+ + Phosphate | cytosol | - | WP_068541837.1 | -
AGPAT141: 1-tetradec-7-enoyl-sn-glycerol 3-phosphate O-acyltransferase (n-C14:1) | 1-tetradec-7-enoyl-sn-glycerol 3-phosphate + Cis-tetradec-7-enoyl-[acyl-carrier protein] (n-C14:1) -> Acyl carrier protein + 1,2-ditetradec-7-enoyl-sn-glycerol 3-phosphate | cytosol | 2.3.1.51 | WP_068542217.1 | -
DASYN141: CDP-diacylglycerol synthetase (n-C14:1) | CTP + H+ + 1,2-ditetradec-7-enoyl-sn-glycerol 3-phosphate -> CDP-1,2-ditetradec-7-enoylglycerol + Diphosphate | cytosol | 2.7.7.41 | WP_068542911.1 | -
PGSA141: Phosphatidylglycerol synthase (n-C14:1) | CDP-1,2-ditetradec-7-enoylglycerol + Glycerol 3-phosphate -> CMP + H+ + Phosphatidylglycerophosphate (ditetradec-7-enoyl, n-C14:1) | cytosol | - | WP_082863582.1 | -
PGPP141: Phosphatidylglycerol phosphate phosphatase (n-C14:1) | H2O + Phosphatidylglycerophosphate (ditetradec-7-enoyl, n-C14:1) -> Phosphatidylglycerol (ditetradec-7-enoyl, n-C14:1) + Phosphate | cytosol | - | WP_068542315.1 | -
APH141: Acylphosphatase (C14:1) | H2O + Tetradecanoyl-phosphate (n-C14:1) -> 2 H+ + Phosphate + Tetradecenoate (n-C14:1) | cytosol | - | WP_068540843.1 | -
2AGPEAT141: 2-acyl-glycerophospho-ethanolamine acyltransferase (n-C14:1) | 2-Acyl-sn-glycero-3-phosphoethanolamine (n-C14:1) + ATP + Tetradecenoate (n-C14:1) -> AMP + Phosphatidylethanolamine (ditetradec-7-enoyl, n-C14:1) + Diphosphate | cytosol | - | WP_068541929.1 or WP_068542456.1 | -
2AGPGAT141: 2-acyl-glycerophospho-glycerol acyltransferase (n-C14:1) | 2-Acyl-sn-glycero-3-phosphoglycerol (n-C14:1) + ATP + Tetradecenoate (n-C14:1) -> AMP + Phosphatidylglycerol (ditetradec-7-enoyl, n-C14:1) + Diphosphate | cytosol | - | WP_068541929.1 or WP_068542456.1 | -
ACPPAT160: Acyl-(acyl carrier protein):phosphate acyltransferase (C16:0) | H+ + Palmitoyl-ACP (n-C16:0ACP) + Phosphate -> Acyl carrier protein + Hexadecanoyl-phosphate (n-C16:0) | cytosol | - | WP_068541846.1 | -
APG3PAT160: Acyl-phosphate:glycerol-3-phosphate acyltransferase (C16:0) | Glycerol 3-phosphate + Hexadecanoyl-phosphate (n-C16:0) -> 1-hexadecanoyl-sn-glycerol 3-phosphate + H+ + Phosphate | cytosol | - | WP_068541837.1 | -
AGPAT160: 1-hexadecanoyl-sn-glycerol 3-phosphate O-acyltransferase (n-C16:0) | 1-hexadecanoyl-sn-glycerol 3-phosphate + Palmitoyl-ACP (n-C16:0ACP) -> Acyl carrier protein + 1,2-dihexadecanoyl-sn-glycerol 3-phosphate | cytosol | 2.3.1.51 | WP_068542217.1 | -
DASYN160: CDP-diacylglycerol synthetase (n-C16:0) | CTP + H+ + 1,2-dihexadecanoyl-sn-glycerol 3-phosphate -> CDP-1,2-dihexadecanoylglycerol + Diphosphate | cytosol | 2.7.7.41 | WP_068542194.1 or WP_068542911.1 | -
PGSA160: Phosphatidylglycerol synthase (n-C16:0) | CDP-1,2-dihexadecanoylglycerol + Glycerol 3-phosphate -> CMP + H+ + Phosphatidylglycerophosphate (dihexadecanoyl, n-C16:0) | cytosol | 2.7.8.5 | WP_068542364.1 or WP_082863582.1 | -
PGPP160: Phosphatidylglycerol phosphate phosphatase (n-C16:0) | H2O + Phosphatidylglycerophosphate (dihexadecanoyl, n-C16:0) -> Phosphatidylglycerol (dihexadecanoyl, n-C16:0) + Phosphate | cytosol | 3.1.3.27 | WP_068542315.1 | -
APH160: Acylphosphatase (C16:0) | H2O + Hexadecanoyl-phosphate (n-C16:0) -> 2 H+ + Hexadecanoate (n-C16:0) + Phosphate | cytosol | - | WP_068540843.1 | -
2AGPEAT160: 2-acyl-glycerophospho-ethanolamine acyltransferase (n-C16:0) | 2-Acyl-sn-glycero-3-phosphoethanolamine (n-C16:0) + ATP + Hexadecanoate (n-C16:0) -> AMP + Phosphatidylethanolamine (dihexadecanoyl, n-C16:0) + Diphosphate | cytosol | 2.3.1.40 | WP_068541929.1 or WP_068542456.1 | -
2AGPGAT160: 2-acyl-glycerophospho-glycerol acyltransferase (n-C16:0) | 2-Acyl-sn-glycero-3-phosphoglycerol (n-C16:0) + ATP + Hexadecanoate (n-C16:0) -> AMP + Phosphatidylglycerol (dihexadecanoyl, n-C16:0) + Diphosphate | cytosol | - | WP_068541929.1 or WP_068542456.1 | -
ACPPAT161: Acyl-(acyl carrier protein):phosphate acyltransferase (C16:1) | H+ + Cis-hexadec-9-enoyl-[acyl-carrier protein] (n-C16:1) + Phosphate -> Acyl carrier protein + Hexadecanoyl-phosphate (n-C16:1) | cytosol | - | WP_068541846.1 | -
APG3PAT161: Acyl-phosphate:glycerol-3-phosphate acyltransferase (C16:1) | Glycerol 3-phosphate + Hexadecanoyl-phosphate (n-C16:1) -> 1-hexadec-9-enoyl-sn-glycerol 3-phosphate + H+ + Phosphate | cytosol | - | WP_068541837.1 | -
AGPAT161: 1-hexadec-7-enoyl-sn-glycerol 3-phosphate O-acyltransferase (n-C16:1) | 1-hexadec-9-enoyl-sn-glycerol 3-phosphate + Cis-hexadec-9-enoyl-[acyl-carrier protein] (n-C16:1) -> Acyl carrier protein + 1,2-dihexadec-9-enoyl-sn-glycerol 3-phosphate | cytosol | 2.3.1.51 | WP_068542217.1 | -
DASYN161: CDP-diacylglycerol synthetase (n-C16:1) | CTP + H+ + 1,2-dihexadec-9-enoyl-sn-glycerol 3-phosphate -> CDP-1,2-dihexadec-9-enoylglycerol + Diphosphate | cytosol | 2.7.7.41 | WP_068542194.1 or WP_068542911.1 | -
PGSA161: Phosphatidylglycerol synthase (n-C16:1) | CDP-1,2-dihexadec-9-enoylglycerol + Glycerol 3-phosphate -> CMP + H+ + Phosphatidylglycerophosphate (dihexadec-9-enoyl, n-C16:1) | cytosol | 2.7.8.5 | WP_068542364.1 or WP_082863582.1 | -
PGPP161: Phosphatidylglycerol phosphate phosphatase (n-C16:1) | H2O + Phosphatidylglycerophosphate (dihexadec-9-enoyl, n-C16:1) -> Phosphatidylglycerol (dihexadec-9-enoyl, n-C16:1) + Phosphate | cytosol | 3.1.3.27 | WP_068542315.1 | -
APH161: Acylphosphatase (C16:1) | H2O + Hexadecanoyl-phosphate (n-C16:1) -> 2 H+ + Hexadecenoate (n-C16:1) + Phosphate | cytosol | - | WP_068540843.1 | -
2AGPEAT161: 2-acyl-glycerophospho-ethanolamine acyltransferase (n-C16:1) | 2-Acyl-sn-glycero-3-phosphoethanolamine (n-C16:1) + ATP + Hexadecenoate (n-C16:1) -> AMP + Phosphatidylethanolamine (dihexadec-9enoyl, n-C16:1) + Diphosphate | cytosol | - | WP_068541929.1 or WP_068542456.1 | -
2AGPGAT161: 2-acyl-glycerophospho-glycerol acyltransferase (n-C16:1) | 2-Acyl-sn-glycero-3-phosphoglycerol (n-C16:1) + ATP + Hexadecenoate (n-C16:1) -> AMP + Phosphatidylglycerol (dihexadec-9-enoyl, n-C16:1) + Diphosphate | cytosol | - | WP_068541929.1 or WP_068542456.1 | -
ACPPAT180: Acyl-(acyl carrier protein):phosphate acyltransferase (C18:0) | H+ + Octadecanoyl-ACP (n-C18:0ACP) + Phosphate -> Acyl carrier protein + Octadecanoyl-phosphate (n-C18:0) | cytosol | - | WP_068541846.1 | -
APG3PAT180: Acyl-phosphate:glycerol-3-phosphate acyltransferase (C18:0) | Glycerol 3-phosphate + Octadecanoyl-phosphate (n-C18:0) -> 1-octadecanoyl-sn-glycerol 3-phosphate + H+ + Phosphate | cytosol | - | WP_068541837.1 | -
AGPAT180: 1-octadecanoyl-sn-glycerol 3-phosphate O-acyltransferase (n-C18:0) | 1-octadecanoyl-sn-glycerol 3-phosphate + Octadecanoyl-ACP (n-C18:0ACP) -> Acyl carrier protein + 1,2-dioctadecanoyl-sn-glycerol 3-phosphate | cytosol | 2.3.1.51 | WP_068542217.1 | -
DASYN180: CDP-diacylglycerol synthetase (n-C18:0) | CTP + H+ + 1,2-dioctadecanoyl-sn-glycerol 3-phosphate -> CDP-1,2-dioctadecanoylglycerol + Diphosphate | cytosol | 2.7.7.41 | WP_068542194.1 or WP_068542911.1 | -
PGSA180: Phosphatidylglycerol synthase (n-C18:0) | CDP-1,2-dioctadecanoylglycerol + Glycerol 3-phosphate -> CMP + H+ + Phosphatidylglycerophosphate (dioctadecanoyl, n-C18:0) | cytosol | 2.7.8.5 | WP_068542364.1 or WP_082863582.1 | -
PGPP180: Phosphatidylglycerol phosphate phosphatase (n-C18:0) | H2O + Phosphatidylglycerophosphate (dioctadecanoyl, n-C18:0) -> Phosphatidylglycerol (dioctadecanoyl, n-C18:0) + Phosphate | cytosol | 3.1.3.27 | WP_068542315.1 | -
APH180: Acylphosphatase (C18:0) | H2O + Octadecanoyl-phosphate (n-C18:0) -> 2 H+ + Octadecanoate (n-C18:0) + Phosphate | cytosol | - | WP_068540843.1 | -
2AGPEAT180: 2-acyl-glycerophospho-ethanolamine acyltransferase (n-C18:0) | 2-Acyl-sn-glycero-3-phosphoethanolamine (n-C18:0) + ATP + Octadecanoate (n-C18:0) -> AMP + Phosphatidylethanolamine (dioctadecanoyl, n-C18:0) + Diphosphate | cytosol | 2.3.1.40 | WP_068541929.1 or WP_068542456.1 | -
2AGPGAT180: 2-acyl-glycerophospho-glycerol acyltransferase (n-C18:0) | 2-Acyl-sn-glycero-3-phosphoglycerol (n-C18:0) + ATP + Octadecanoate (n-C18:0) -> AMP + Phosphatidylglycerol (dioctadecanoyl, n-C18:0) + Diphosphate | cytosol | - | WP_068541929.1 or WP_068542456.1 | -
ACPPAT181: Acyl-(acyl carrier protein):phosphate acyltransferase (C18:1) | H+ + Cis-octadec-11-enoyl-[acyl-carrier protein] (n-C18:1) + Phosphate -> Acyl carrier protein + Octadecanoyl-phosphate (n-C18:1) | cytosol | - | WP_068541846.1 | -
APG3PAT181: Acyl-phosphate:glycerol-3-phosphate acyltransferase (C18:1) | Glycerol 3-phosphate + Octadecanoyl-phosphate (n-C18:1) -> 1-octadec-11-enoyl-sn-glycerol 3-phosphate + H+ + Phosphate | cytosol | - | WP_068541837.1 | -
AGPAT181: 1-octadec-7-enoyl-sn-glycerol 3-phosphate O-acyltransferase (n-C18:1) | 1-octadec-11-enoyl-sn-glycerol 3-phosphate + Cis-octadec-11-enoyl-[acyl-carrier protein] (n-C18:1) -> Acyl carrier protein + 1,2-dioctadec-11-enoyl-sn-glycerol 3-phosphate | cytosol | 2.3.1.51 | WP_068542217.1 | -
DASYN181: CDP-diacylglycerol synthetase (n-C18:1) | CTP + H+ + 1,2-dioctadec-11-enoyl-sn-glycerol 3-phosphate -> CDP-1,2-dioctadec-11-enoylglycerol + Diphosphate | cytosol | 2.7.7.41 | WP_068542194.1 or WP_068542911.1 | -
PGSA181: Phosphatidylglycerol synthase (n-C18:1) | CDP-1,2-dioctadec-11-enoylglycerol + Glycerol 3-phosphate -> CMP + H+ + Phosphatidylglycerophosphate (dioctadec-11-enoyl, n-C18:1) | cytosol | 2.7.8.5 | WP_068542364.1 or WP_082863582.1 | -
PGPP181: Phosphatidylglycerol phosphate phosphatase (n-C18:1) | H2O + Phosphatidylglycerophosphate (dioctadec-11-enoyl, n-C18:1) -> Phosphatidylglycerol (dioctadec-11-enoyl, n-C18:1) + Phosphate | cytosol | 3.1.3.27 | WP_068542315.1 | -
APH181: Acylphosphatase (C18:1) | H2O + Octadecanoyl-phosphate (n-C18:1) -> 2 H+ + Octadecenoate (n-C18:1) + Phosphate | cytosol | - | WP_068540843.1 | -
2AGPEAT181: 2-acyl-glycerophospho-ethanolamine acyltransferase (n-C18:1) | 2-Acyl-sn-glycero-3-phosphoethanolamine (n-C18:1) + ATP + Octadecenoate (n-C18:1) -> AMP + Phosphatidylethanolamine (dioctadec-11-enoyl, n-C18:1) + Diphosphate | cytosol | - | WP_068541929.1 or WP_068542456.1 | -
2AGPGAT181: 2-acyl-glycerophospho-glycerol acyltransferase (n-C18:1) | 2-Acyl-sn-glycero-3-phosphoglycerol (n-C18:1) + ATP + Octadecenoate (n-C18:1) -> AMP + Phosphatidylglycerol (dioctadec-11-enoyl, n-C18:1) + Diphosphate | cytosol | - | WP_068541929.1 or WP_068542456.1 | -
DAGK120: Diacylglycerol kinase (n-C12:0) | 1,2-Diacyl-sn-glycerol (didodecanoyl, n-C12:0) + ATP -> ADP + H+ + 1,2-didodecanoyl-sn-glycerol 3-phosphate | cytosol | - | - | -
LPLIPAL2G120: Lysophospholipase L2 (2-acylglycerophosphoglycerol, n-C12:0) | 2-Acyl-sn-glycero-3-phosphoglycerol (n-C12:0) + H2O -> Dodecanoate (n-C12:0) + Glycerophosphoglycerol + H+ | cytosol | - | - | -
GPDDA4: Glycerophosphodiester phosphodiesterase (Glycerophosphoglycerol) | Glycerophosphoglycerol + H2O -> Glycerol + Glycerol 3-phosphate + H+ | cytosol | 3.1.4.46 | - | -
G3PD1: Glycerol-3-phosphate dehydrogenase (NAD) | Glycerol 3-phosphate + NAD+ <-> Dihydroxyacetone phosphate + H+ + NADH | cytosol | 1.1.1.94 | WP_068542051.1 | -
LPLIPAL2G140: Lysophospholipase L2 (2-acylglycerophosphoglycerol, n-C14:0) | 2-Acyl-sn-glycero-3-phosphoglycerol (n-C14:0) + H2O -> Glycerophosphoglycerol + H+ + Tetradecanoate (n-C14:0) | cytosol | - | - | -
LPLIPAL2G141: Lysophospholipase L2 (2-acylglycerophosphoglycerol, n-C14:1) | 2-Acyl-sn-glycero-3-phosphoglycerol (n-C14:1) + H2O -> Glycerophosphoglycerol + H+ + Tetradecenoate (n-C14:1) | cytosol | - | - | -
LPLIPAL2G160: Lysophospholipase L2 (2-acylglycerophosphoglycerol, n-C16:0) | 2-Acyl-sn-glycero-3-phosphoglycerol (n-C16:0) + H2O -> Glycerophosphoglycerol + H+ + Hexadecanoate (n-C16:0) | cytosol | - | - | -
LPLIPAL2G161: Lysophospholipase L2 (2-acylglycerophosphoglycerol, n-C16:1) | 2-Acyl-sn-glycero-3-phosphoglycerol (n-C16:1) + H2O -> Glycerophosphoglycerol + H+ + Hexadecenoate (n-C16:1) | cytosol | - | - | -
LPLIPAL2G180: Lysophospholipase L2 (2-acylglycerophosphoglycerol, n-C18:0) | 2-Acyl-sn-glycero-3-phosphoglycerol (n-C18:0) + H2O -> Glycerophosphoglycerol + H+ + Octadecanoate (n-C18:0) | cytosol | - | - | -
LPLIPAL2G181: Lysophospholipase L2 (2-acylglycerophosphoglycerol, n-C18:1) | 2-Acyl-sn-glycero-3-phosphoglycerol (n-C18:1) + H2O -> Glycerophosphoglycerol + H+ + Octadecenoate (n-C18:1) | cytosol | - | - | -
PGPP120pp: Phosphatidylglycerol phosphate phosphatase (periplasm, n-C14:0) | H2O + Phosphatidylglycerophosphate (didodecanoyl, n-C12:0) -> Phosphatidylglycerol (didodecanoyl, n-C12:0) + Phosphate | periplasm | 3.1.3.27 | WP_068542315.1 | -
CLPNS120pp: Cardiolipin synthase (periplasmic, n-C12:0) | 2 Phosphatidylglycerol (didodecanoyl, n-C12:0) <-> Cardiolipin (tetradodecanoyl, n-C12:0) + Glycerol | periplasm | - | - | -
CLPNH120pp: Cardiolipin hydrolase (periplasm, n-C12:0) | Cardiolipin (tetradodecanoyl, n-C12:0) + H2O -> H+ + 1,2-didodecanoyl-sn-glycerol 3-phosphate + Phosphatidylglycerol (didodecanoyl, n-C12:0) | periplasm | - | - | -
PAPA120pp: Phosphatidate phosphatase (periplasmic, n-C12:0) | H2O + 1,2-didodecanoyl-sn-glycerol 3-phosphate -> 1,2-Diacyl-sn-glycerol (didodecanoyl, n-C12:0) + Phosphate | periplasm | - | - | -
PLIPA1G120pp: Phospholipase A1 (phosphatidylglycerol, n-C12:0) (periplasm) | H2O + Phosphatidylglycerol (didodecanoyl, n-C12:0) -> 2-Acyl-sn-glycero-3-phosphoglycerol (n-C12:0) + Dodecanoate (n-C12:0) + H+ | periplasm | - | - | -
PGPP140pp: Phosphatidylglycerol phosphate phosphatase (periplasm, n-C14:0) | H2O + Phosphatidylglycerophosphate (ditetradecanoyl, n-C14:0) -> Phosphatidylglycerol (ditetradecanoyl, n-C14:0) + Phosphate | periplasm | - | WP_068542315.1 | -
PLIPA1G140pp: Phospholipase A1 (phosphatidylglycerol, n-C14:0) (periplasm) | H2O + Phosphatidylglycerol (ditetradecanoyl, n-C14:0) -> 2-Acyl-sn-glycero-3-phosphoglycerol (n-C14:0) + H+ + Tetradecanoate (n-C14:0) | periplasm | - | - | -
PGPP141pp: Phosphatidylglycerol phosphate phosphatase (periplasm, n-C14:1) | H2O + Phosphatidylglycerophosphate (ditetradec-7-enoyl, n-C14:1) -> Phosphatidylglycerol (ditetradec-7-enoyl, n-C14:1) + Phosphate | periplasm | - | WP_068542315.1 | -
PLIPA1G141pp: Phospholipase A1 (phosphatidylglycerol, n-C14:1) (periplasm) | H2O + Phosphatidylglycerol (ditetradec-7-enoyl, n-C14:1) -> 2-Acyl-sn-glycero-3-phosphoglycerol (n-C14:1) + H+ + Tetradecenoate (n-C14:1) | periplasm | - | - | -
PGPP160pp: Phosphatidylglycerol phosphate phosphatase (periplasm, n-C16:0) | H2O + Phosphatidylglycerophosphate (dihexadecanoyl, n-C16:0) -> Phosphatidylglycerol (dihexadecanoyl, n-C16:0) + Phosphate | periplasm | 3.1.3.27 | WP_068542315.1 | -
PLIPA1G160pp: Phospholipase A1 (phosphatidylglycerol, n-C16:0) (periplasm) | H2O + Phosphatidylglycerol (dihexadecanoyl, n-C16:0) -> 2-Acyl-sn-glycero-3-phosphoglycerol (n-C16:0) + H+ + Hexadecanoate (n-C16:0) | periplasm | - | - | -
PGPP161pp: Phosphatidylglycerol phosphate phosphatase (periplasm, n-C16:1) | H2O + Phosphatidylglycerophosphate (dihexadec-9-enoyl, n-C16:1) -> Phosphatidylglycerol (dihexadec-9-enoyl, n-C16:1) + Phosphate | periplasm | 3.1.3.27 | WP_068542315.1 | -
PLIPA1G161pp: Phospholipase A1 (phosphatidylglycerol, n-C16:1) (periplasm) | H2O + Phosphatidylglycerol (dihexadec-9-enoyl, n-C16:1) -> 2-Acyl-sn-glycero-3-phosphoglycerol (n-C16:1) + H+ + Hexadecenoate (n-C16:1) | periplasm | - | - | -
PGPP180pp: Phosphatidylglycerol phosphate phosphatase (periplasm, n-C18:0) | H2O + Phosphatidylglycerophosphate (dioctadecanoyl, n-C18:0) -> Phosphatidylglycerol (dioctadecanoyl, n-C18:0) + Phosphate | periplasm | 3.1.3.27 | WP_068542315.1 | -
PLIPA1G180pp: Phospholipase A1 (phosphatidylglycerol, n-C18:0) (periplasm) | H2O + Phosphatidylglycerol (dioctadecanoyl, n-C18:0) -> 2-Acyl-sn-glycero-3-phosphoglycerol (n-C18:0) + H+ + Octadecanoate (n-C18:0) | periplasm | - | - | -
PGPP181pp: Phosphatidylglycerol phosphate phosphatase (periplasm, n-C18:1) | H2O + Phosphatidylglycerophosphate (dioctadec-11-enoyl, n-C18:1) -> Phosphatidylglycerol (dioctadec-11-enoyl, n-C18:1) + Phosphate | periplasm | 3.1.3.27 | WP_068542315.1 | -
PLIPA1G181pp: Phospholipase A1 (phosphatidylglycerol, n-C18:1) (periplasm) | H2O + Phosphatidylglycerol (dioctadec-11-enoyl, n-C18:1) -> 2-Acyl-sn-glycero-3-phosphoglycerol (n-C18:1) + H+ + Octadecenoate (n-C18:1) | periplasm | - | - | -
PLIPA1E120pp: Phospholipase A1 (phosphatidylethanolamine, n-C12:0) (periplasm) | H2O + Phosphatidylethanolamine (didodecanoyl, n-C12:0) -> 2-Acyl-sn-glycero-3-phosphoethanolamine (n-C12:0) + Dodecanoate (n-C12:0) + H+ | periplasm | - | - | -
PLIPA1E140pp: Phospholipase A1 (phosphatidylethanolamine, n-C14:0) (periplasm) | H2O + Phosphatidylethanolamine (ditetradecanoyl, n-C14:0) -> 2-Acyl-sn-glycero-3-phosphoethanolamine (n-C14:0) + H+ + Tetradecanoate (n-C14:0) | periplasm | - | - | -
PLIPA1E141pp: Phospholipase A1 (phosphatidylethanolamine, n-C14:1) (periplasm) | H2O + Phosphatidylethanolamine (ditetradec-7-enoyl, n-C14:1) -> 2-Acyl-sn-glycero-3-phosphoethanolamine (n-C14:1) + H+ + Tetradecenoate (n-C14:1) | periplasm | - | - | -
PLIPA1E160pp: Phospholipase A1 (phosphatidylethanolamine, n-C16:0) (periplasm) | H2O + Phosphatidylethanolamine (dihexadecanoyl, n-C16:0) -> 2-Acyl-sn-glycero-3-phosphoethanolamine (n-C16:0) + H+ + Hexadecanoate (n-C16:0) | periplasm | 3.1.1.32 | - | -
PLIPA1E161pp: Phospholipase A1 (phosphatidylethanolamine, n-C16:1) (periplasm) | H2O + Phosphatidylethanolamine (dihexadec-9enoyl, n-C16:1) -> 2-Acyl-sn-glycero-3-phosphoethanolamine (n-C16:1) + H+ + Hexadecenoate (n-C16:1) | periplasm | - | - | -
PLIPA1E180pp: Phospholipase A1 (phosphatidylethanolamine, n-C18:0) (periplasm) | H2O + Phosphatidylethanolamine (dioctadecanoyl, n-C18:0) -> 2-Acyl-sn-glycero-3-phosphoethanolamine (n-C18:0) + H+ + Octadecanoate (n-C18:0) | periplasm | 3.1.1.32 | - | -
PLIPA1E181pp: Phospholipase A1 (phosphatidylethanolamine, n-C18:1) (periplasm) | H2O + Phosphatidylethanolamine (dioctadec-11-enoyl, n-C18:1) -> 2-Acyl-sn-glycero-3-phosphoethanolamine (n-C18:1) + H+ + Octadecenoate (n-C18:1) | periplasm | - | - | -